Organism: Mus musculus
Source: Rat Genome Database Pathway Ontology annotations
Evidence codes: ISO sequence orthology

Genes annotated directly (1):
- Ace (angiotensin I converting enzyme): ISO from SMPDB

Pathway: quinapril pharmacokinetics pathway
The pathway of processing - absorption, distribution, metabolism or elimination - of quinapril, an ACE inhibitor. Quinapril is a prodrug that is converted to its active  metabolite, quinaprilat, in the liver. Genetic variations can result in changes in the availability of the drug.
Identifier: PW:0001714
Parent terms: is a ACE inhibitor pharmacokinetics pathway; is a quinapril drug pathway
